Pathway: Cationic antimicrobial peptide (CAMP) resistance - Gamma proteobacterium HdN1
KEGG pathway gpb01503
Organism: Gamma proteobacterium HdN1 (Prokaryotes > Bacteria > other Gammaproteobacteria > unclassified Gammaproteobacteria)
Derived from the reference map by orthology, which does not show that the pathway is active here.
Class: Human Diseases > Drug resistance: antimicrobial

Cationic antimicrobial peptides (CAMPs) play an important role in host defense against microbial infection and are key components of the innate immune response. These are found among all classes of life ranging from prokaryotes to humans. In addition to the natural peptides, thousands of synthetic variants have been produced. CAMPs weaken the integrity of the bacterial inner and outer membranes and subsequently kill bacterial cells. On the other hand, bacteria have developed a number of mechanisms against CAMPs. These resistance mechanisms include decreased affinity to CAMPs by substitution of anionic cell surface constituents with cationic molecules; biosynthesis and crosslinking of cell envelope components; external trapping mechanisms that bind or neutralize the CAMPs by direct secretion of proteins, or the release of CAMPs binding molecules from the host cell surface; membrane efflux pumps; and production of peptidases.

## Interactions and regulation (reference wiring, genes placed by orthology)
Key: -> activation, -| inhibition, => induced expression, =| repressed expression, --- binding, -+- dissociation, ..> indirect effect, -/- lost interaction, ... state change.
C18G peptide -> HDN1F_13320 [phoQ]
HDN1F_13320 [phoQ] -> HDN1F_13310 [phoP]
acrA group (acrA, HDN1F_03050 [acrA], HDN1F_09600 [acrA], HDN1F_13020 [acrA], HDN1F_21510 [acrA], HDN1F_36340 [acrA]) --- acrB group (acrB, HDN1F_03060 [acrB], HDN1F_09610 [acrB], HDN1F_13010 [acrB], HDN1F_36330 [acrB])
the complex of acrA group + acrB group --- tolC1/tolC2
lpxA -> KDO2-lipid A

## Genes
HDN1F_13320: Signal transduction histidine kinase [K07637; EC 2.7.13.3]
HDN1F_13310: Probable transcriptional regulatory protein [K07660]
HDN1F_25580: Conserved hypothetical protein [K03760; EC 2.7.8.43]
amiB (HDN1F_18960): N-acetylmuramoyl-L-alanine amidase [K01448; EC 3.5.1.28]
HDN1F_09110: predicted trypsin-like serine protease [K04771; EC 3.4.21.107]
dsbA (HDN1F_19230): Thiol:disulfide interchange protein, periplasmic [K03673; EC 1.8.4.15]
dsbA (HDN1F_29310): Thiol:disulfide interchange protein [K03673; EC 1.8.4.15]
acrA (HDN1F_03000): probably acriflavine resistance protein A precursor [K03585]
HDN1F_03050: HlyD family secretion protein [K03585]
HDN1F_09600: HlyD family secretion protein [K03585]
HDN1F_13020: HlyD family secretion protein [K03585]
HDN1F_21510: HlyD family secretion protein [K03585]
HDN1F_36340: Putative HlyD-like secretion protein [K03585]
acrB (HDN1F_03010): Acriflavine resistance protein B [K18138]
HDN1F_03060: Hydrophobe/amphiphile efflux-1 HAE1 precursor [K18138]
HDN1F_09610: Predicted acriflavin resistance protein [K18138]
HDN1F_13010: Acriflavin resistance protein [K18138]
acrB (HDN1F_21520): Acriflavine resistance protein B [K18138]
HDN1F_36330: Predicted membrane protein, AcrB/AcrD/AcrF family [K18138]
tolC1 (HDN1F_10320): Type I secretion outer membrane efflux protein [K12340]
tolC2 (HDN1F_15110): Type I secretion outer membrane efflux protein [K12340]
lpxA (HDN1F_28320): Acyl-[acyl-carrier-protein]--UDP-N-acetylglucosamine O-acyltransferase [K00677; EC 2.3.1.129]
HDN1F_12730: conserved hypothetical protein [K14205; EC 2.3.2.3]
